Organism: Pandoraea iniqua. Proteins placed by automatic annotation (unreviewed entries).

Member: tRNA (guanine(46)-N(7))-methyltransferase (EC 2.1.1.33). Genes: trmB (PIN31115_04889, A0A5E4YZ77)
  guanosine(46) in tRNA + S-adenosyl-L-methionine = N(7)-methylguanosine(46) in tRNA + S-adenosyl-L-homocysteine [RHEA:42708]

Pathway: N(7)-methylguanine-tRNA biosynthesis (trna modification) in Pandoraea iniqua.
